One subsystem of AGORA2 Bacteroides massiliensis B84634, a genome-scale metabolic model of Bacteroides massiliensis B84634, version 2.01: 10 reactions and 11 genes.

- 4-Phospho-D-erythronate + NAD+ ⇌ H+ + NADH + 2-Oxo-3-hydroxy-4-phosphobutanoate in the cytosol. Erythronate 4-phosphate (4per) dehydrogenase (EC 1.1.1.290), encoded by 1121098.4.1766_4.peg or 1121098.4.2330_4.peg or 1121098.4.36_3.peg.
- L-glutamate + 2-Oxo-3-hydroxy-4-phosphobutanoate ⇌ 2-Oxoglutarate + O-Phospho-4-hydroxy-L-threonine in the cytosol. O-Phospho-4-hydroxy-L-threonine:2-oxoglutarate aminotransferase (EC 2.6.1.52), encoded by 1121098.4.2331.peg.
- H2O + O-Phospho-4-hydroxy-L-threonine → 4-Hydroxy-L-threonine + phosphate in the cytosol. 4-Hydroxy-L-threonine synthase (EC 4.2.3.1), encoded by g.29559.CDS.2378.
- 1-deoxy-D-xylulose 5-phosphate + NAD+ + O-Phospho-4-hydroxy-L-threonine → CO2 + 2 H2O + H+ + NADH + Pyridoxine 5-phosphate + phosphate in the cytosol. Pyridoxine 5-phosphate synthase (EC 2.6.99.2), encoded by 1121098.3.peg.2466.
- NAD+ + O-Phospho-4-hydroxy-L-threonine ⇌ 2-Amino-3-oxo-4-phosphonooxybutyrate + H+ + NADH in the cytosol. NAD-dependent threonine 4-phosphate dehydrogenase (EC 1.1.1.262), encoded by 1121098.4.970_6.peg.
- 2-Amino-3-oxo-4-phosphonooxybutyrate + H+ → 3-Amino-2-oxopropyl phosphate + CO2 in the cytosol. 4-hydroxythreonine-4-phosphate dehydrogenase (EC 1.1.1.262), encoded by g.29559.CDS.1630.
- 3-Amino-2-oxopropyl phosphate + 1-deoxy-D-xylulose 5-phosphate → 2 H2O + H+ + Pyridoxine 5-phosphate + phosphate in the cytosol. pyridoxine 5-phosphate synthase (EC 2.6.99.2), encoded by 1121098.4.2965.peg.
- ATP + Pyridoxamine → ADP + H+ + Pyridoxamine 5-phosphate in the cytosol. Pyridoxamine Kinase (EC 2.7.1.35), encoded by g.29559.CDS.3553.
- ATP + Pyridoxal → ADP + H+ + Pyridoxal 5-phosphate in the cytosol. Pyridoxal Kinase (EC 2.7.1.35), encoded by 1121098.4.598_11.peg.
- ATP + Pyridoxine → ADP + H+ + Pyridoxine 5-phosphate in the cytosol. Pyridoxine Kinase (EC 2.7.1.35), encoded by g.29559.CDS.3553.

Subsystem: Vitamin B6 metabolism